# RNA biosynthesis > DNA-dependent RNA polymerase (Pol) complexes > Pol III catalytic components > subunit 2

Organism: Chlamydomonas reinhardtii
Source: MapMan bin assignment (PLAZA 5.0)

Genes assigned to this bin (1):
- CHLRE_12g542800v5 (uncharacterized protein)

Identifier: 15.1.3.2
Parent bin: RNA biosynthesis > DNA-dependent RNA polymerase (Pol) complexes > Pol III catalytic components
